Retinol metabolism in Larus smithsonianus

Class: Cofactor metabolism. Proteins placed by automatic annotation (unreviewed entries).

Member: NADP-retinol dehydrogenase (EC 1.1.1.300). Genes: Rdh10 (LARSMI_R10595, A0A852GIJ9)
  all-trans-retinol + NADP(+) = all-trans-retinal + NADPH + H(+) [RHEA:25033]
